Glutathione metabolism in Venturia inaequalis

Class: Sulfur metabolism. Proteins placed by automatic annotation (unreviewed entries).

Member: gamma-glutamyltransferase (EC 2.3.2.2); glutathione gamma-glutamate hydrolase (EC 3.4.19.13). Genes: EG327_000175 (A0A8H3ZGK8)
  an N-terminal (5-L-glutamyl)-[peptide] + an alpha-amino acid = 5-L-glutamyl amino acid + an N-terminal L-alpha-aminoacyl-[peptide] [RHEA:23904]
  glutathione + H2O = L-cysteinylglycine + L-glutamate [RHEA:28807]
  an S-substituted glutathione + H2O = an S-substituted L-cysteinylglycine + L-glutamate [RHEA:59468]
